Nitrogen metabolism in Sphingopyxis flava R11H
Subsystem of EMBL GEMs Sphingopyxis flava R11H, a genome-scale metabolic model of Sphingopyxis flava R11H. It holds 5 reactions and 5 genes.
The model file names no subsystems; reactions are grouped by the subsystem or pathway that their identifiers have in BiGG, VMH, KEGG or MetaCyc, so a group may be only a fragment of its pathway.

1. Allantoinase, EC 3.5.2.5
   Allantoin + H2O → Allantoate + H+  (cytosol)
   Genes: WP_079638029.1 or WP_079639394.1

2. GLYCL 2, EC 2.1.2.10
   CO2 + 5,10-Methylenetetrahydrofolate + Nicotinamide adenine dinucleotide - reduced + Ammonium → Glycine + Nicotinamide adenine dinucleotide + 5,6,7,8-Tetrahydrofolate  (cytosol)
   Genes: WP_079638144.1

3. Carboxylic acid dissociation
   CO2 + H2O ⇌ Carbonic acid  (cytosol)
   Genes: WP_079637216.1

4. Ferredoxin-nitrate reductase, EC 1.7.7.2
   2 H+ + Nitrate + 2 Reduced ferredoxin → H2O + Nitrite + 2 Oxidized ferredoxin  (cytosol)
   Genes: WP_079636684.1

5. Ureidoglycolate hydrolase, EC 3.5.3.19
   2 H+ + H2O + (-)-Ureidoglycolate → CO2 + Glyoxylate + 2 Ammonium  (cytosol)